Ubiquinone biosynthesis in Massilia horti

Class: Cofactor biosynthesis. Proteins placed by automatic annotation (unreviewed entries).

Member: chorismate lyase (EC 4.1.3.40). Genes: ubiC (E4O92_05015, A0A4Y9T5Y1)
  chorismate = 4-hydroxybenzoate + pyruvate [RHEA:16505]
Member: 4-hydroxybenzoate polyprenyltransferase (EC 2.5.1.39). Genes: ubiA (E4O92_04220, A0A4Y9T3F5)
  all-trans-octaprenyl diphosphate + 4-hydroxybenzoate = 4-hydroxy-3-(all-trans-octaprenyl)benzoate + diphosphate [RHEA:27782]
Member: 2-methoxy-6-polyprenyl-1,4-benzoquinol methylase (EC 2.1.1.201); demethylmenaquinone methyltransferase (EC 2.1.1.163). Genes: ubiE (E4O92_15765, A0A4Y9SWJ0)
  a 2-methoxy-6-(all-trans-polyprenyl)benzene-1,4-diol + S-adenosyl-L-methionine = a 5-methoxy-2-methyl-3-(all-trans-polyprenyl)benzene-1,4-diol + S-adenosyl-L-homocysteine + H(+) [RHEA:28286]
  a 2-demethylmenaquinol + S-adenosyl-L-methionine = a menaquinol + S-adenosyl-L-homocysteine + H(+) [RHEA:42640]
Member: 4-hydroxy-3-polyprenylbenzoate decarboxylase (EC 4.1.1.98). Genes: ubiD (E4O92_04300, A0A4Y9T914)
  a 4-hydroxy-3-(all-trans-polyprenyl)benzoate + H(+) = a 2-(all-trans-polyprenyl)phenol + CO2 [RHEA:41680]
Member: 3-demethylubiquinol 3-O-methyltransferase (EC 2.1.1.64); 2-polyprenyl-6-hydroxyphenol methylase (EC 2.1.1.222). Genes: ubiG (E4O92_03940, A0A4Y9T3J4)
  a 3-demethylubiquinol + S-adenosyl-L-methionine = a ubiquinol + S-adenosyl-L-homocysteine + H(+) [RHEA:44380]
  a 3-(all-trans-polyprenyl)benzene-1,2-diol + S-adenosyl-L-methionine = a 2-methoxy-6-(all-trans-polyprenyl)phenol + S-adenosyl-L-homocysteine + H(+) [RHEA:31411]
Member: 3-demethoxyubiquinol 3-hydroxylase (EC 1.14.99.60). Genes: coq7 (E4O92_03305, A0A4Y9T9N1)
  a 5-methoxy-2-methyl-3-(all-trans-polyprenyl)benzene-1,4-diol + AH2 + O2 = a 3-demethylubiquinol + A + H2O [RHEA:50908]
Other members. Genes: ubiJ (E4O92_15775, A0A4Y9SVQ0), ubiB (E4O92_15780, A0A4Y9SW10), E4O92_18985 (A0A4Y9SXN4), ubiK (E4O92_10960, A0A4Y9SZF9), E4O92_11360 (A0A4Y9T2A5)
